Tryptophan metabolism - Apilactobacillus apisilvae
KEGG pathway aapi00380
Organism: Apilactobacillus apisilvae (Prokaryotes > Bacteria > Bacilli > Apilactobacillus)
Projected from a reference pathway through KEGG orthologs, so not all of it need apply to this organism.
Class: Metabolism > Amino acid metabolism

## Reactions
* 3-Hydroxyanthranilate => Cinnavalininate. 2 3-Hydroxyanthranilate + 4 Oxygen <=> Cinnavalininate + 2 Superoxide + 2 Hydrogen peroxide + 2 H+ (R02670, EC 1.11.1.6). Catalysed by catalase: MOO46_06290.
* Acetoacetyl-CoA => Acetyl-CoA. 2 Acetyl-CoA <=> CoA + Acetoacetyl-CoA (R00238, EC 2.3.1.9). Catalysed by acetyl-CoA C-acetyltransferase: MOO46_05040.
